Organism: Floricoccus tropicus. Proteins placed by automatic annotation (unreviewed entries).

Sub-pathway: L-threonine from L-aspartate
Step 1 of 5: aspartate kinase (EC 2.7.2.4). Genes: BG261_01390 (A0A1E8GRB4)
  L-aspartate + ATP = 4-phospho-L-aspartate + ADP [RHEA:23776]
Step 2 of 5: aspartate-semialdehyde dehydrogenase (EC 1.2.1.11). Genes: asd (BG261_02420, A0A1E8GMH8)
  L-aspartate 4-semialdehyde + phosphate + NADP(+) = 4-phospho-L-aspartate + NADPH + H(+) [RHEA:24284]
Step 3 of 5: homoserine dehydrogenase (EC 1.1.1.3). Genes: BG261_00750 (A0A1E8GQC5)
  L-homoserine + NADP(+) = L-aspartate 4-semialdehyde + NADPH + H(+) [RHEA:15761]
Step 4 of 5: homoserine kinase (EC 2.7.1.39). Genes: thrB (BG261_00745, A0A1E8GS50)
  L-homoserine + ATP = O-phospho-L-homoserine + ADP + H(+) [RHEA:13985]

Pathway: L-threonine biosynthesis (amino-acid biosynthesis) in Floricoccus tropicus.
